Organism: Corynebacterium durum F0235. Proteins placed by automatic annotation (unreviewed entries).

Sub-pathway: 2-oxobutanoate from L-threonine
Step 1 of 1: threonine ammonia-lyase (EC 4.3.1.19). Genes: ilvA (HMPREF9997_01615, L1MFU2)
  L-threonine = 2-oxobutanoate + NH4(+) [RHEA:22108]

Sub-pathway: L-isoleucine from 2-oxobutanoate
Step 1 of 4: acetolactate synthase (EC 2.2.1.6). Genes: HMPREF9997_00412 (L1MM39), HMPREF9997_00411 (L1MMD4)
  2 pyruvate + H(+) = (2S)-2-acetolactate + CO2 [RHEA:25249]
Step 2 of 4: ketol-acid reductoisomerase (NADP(+)) (EC 1.1.1.86); ketol-acid reductoisomerase [NAD(P)(+)] (EC 1.1.1.383). Genes: ilvC (HMPREF9997_00410, L1MLG9)
  (2R)-2,3-dihydroxy-3-methylbutanoate + NADP(+) = (2S)-2-acetolactate + NADPH + H(+) [RHEA:22068]
  (2R,3R)-2,3-dihydroxy-3-methylpentanoate + NADP(+) = (S)-2-ethyl-2-hydroxy-3-oxobutanoate + NADPH + H(+) [RHEA:13493]
Step 3 of 4: dihydroxy-acid dehydratase (EC 4.2.1.9). Genes: ilvD (HMPREF9997_00416, L1MMD7)
  (2R)-2,3-dihydroxy-3-methylbutanoate = 3-methyl-2-oxobutanoate + H2O [RHEA:24809]
  (2R,3R)-2,3-dihydroxy-3-methylpentanoate = (S)-3-methyl-2-oxopentanoate + H2O [RHEA:27694]
Step 4 of 4: branched-chain-amino-acid transaminase (EC 2.6.1.42). Genes: HMPREF9997_01714 (L1MFY1)
  L-valine + 2-oxoglutarate = 3-methyl-2-oxobutanoate + L-glutamate [RHEA:24813]
  L-isoleucine + 2-oxoglutarate = (S)-3-methyl-2-oxopentanoate + L-glutamate [RHEA:24801]
  L-leucine + 2-oxoglutarate = 4-methyl-2-oxopentanoate + L-glutamate [RHEA:18321]

Pathway: L-isoleucine biosynthesis (amino-acid biosynthesis) in Corynebacterium durum F0235.
